Polypeptide chain elongation in Niallia circulans

Class: Protein biosynthesis. Proteins placed by automatic annotation (unreviewed entries).

Other members. Genes: efp (ABW02_06580, A0A0J1IMR0)
